Glycine, serine and threonine metabolism - Romboutsia ilealis
KEGG pathway ril00260
Organism: Romboutsia ilealis (Prokaryotes > Bacteria > Clostridia > Romboutsia)
Projected from a reference pathway through KEGG orthologs, so not all of it need apply to this organism.
Only part of this genome's gene assignments is listed here.
Class: Metabolism > Amino acid metabolism

Serine is derived from 3-phospho-D-glycerate, an intermediate of glycolysis, and glycine is derived from serine. Threonine is an essential amino acid, which animals cannot synthesize. In bacteria and plants, threonine is derived from aspartate.

Reactions:
L-Aspartate => 4-Phospho-L-aspartate. ATP + L-Aspartate <=> ADP + 4-Phospho-L-aspartate (R00480, EC 2.7.2.4). Catalysed by aspartate kinase: CRIB_80.
4-Phospho-L-aspartate => L-Aspartate 4-semialdehyde. L-Aspartate 4-semialdehyde + Orthophosphate + NADP+ <=> 4-Phospho-L-aspartate + NADPH + H+ (R02291, EC 1.2.1.11). Catalysed by aspartate-semialdehyde dehydrogenase: CRIB_81.
O-Phospho-L-serine => L-Serine. O-Phospho-L-serine + H2O <=> L-Serine + Orthophosphate (R00582, EC 3.1.3.3). Catalysed by phosphoserine phosphatase: CRIB_1223.
Dihydrolipoylprotein => Lipoylprotein. Dihydrolipoylprotein + NAD+ <=> Lipoylprotein + NADH + H+ (R03815, EC 1.8.1.4). Catalysed by dihydrolipoyl dehydrogenase: CRIB_2164.
2-Phospho-D-glycerate <=> 3-Phospho-D-glycerate (R01518, EC 5.4.2.12). Catalysed by 2,3-bisphosphoglycerate-independent phosphoglycerate mutase: CRIB_190.

Other genes on the map:
CRIB_2158: glycine cleavage system H protein [K02437]
